Protoheme biosynthesis in Seonamhaeicola marinus

Class: Porphyrin-containing compound metabolism. Proteins placed by automatic annotation (unreviewed entries).

Sub-pathway: protoheme from protoporphyrin-IX
Step 1 of 1: protoporphyrin ferrochelatase (EC 4.98.1.1); coproporphyrin ferrochelatase (EC 4.99.1.9). Genes: hemH (FUA24_11920, A0A5D0HV72)
  heme b + 2 H(+) = protoporphyrin IX + Fe(2+) [RHEA:22584]
  Fe-coproporphyrin III + 2 H(+) = coproporphyrin III + Fe(2+) [RHEA:49572]
